Organism: Peteryoungia glycinendophytica. Proteins placed by automatic annotation (unreviewed entries).

Sub-pathway: L-ornithine and urea from L-arginine
Step 1 of 1: arginase (EC 3.5.3.1). Genes: rocF (FJQ55_15450, A0A504UPR1)
  L-arginine + H2O = urea + L-ornithine [RHEA:20569]

Pathway: urea cycle (nitrogen metabolism) in Peteryoungia glycinendophytica.
